Organism: Pseudanabaena biceps PCC 7429. Proteins placed by automatic annotation (unreviewed entries).

Sub-pathway: (R)-lactate from methylglyoxal
Step 1 of 2: lactoylglutathione lyase (EC 4.4.1.5). Genes: Pse7429DRAFT_3596 (L8MZ69)
  (R)-S-lactoylglutathione = methylglyoxal + glutathione [RHEA:19069]
Step 2 of 2: hydroxyacylglutathione hydrolase (EC 3.1.2.6). Genes: gloB (Pse7429DRAFT_2328, L8N055)
  an S-(2-hydroxyacyl)glutathione + H2O = a 2-hydroxy carboxylate + glutathione + H(+) [RHEA:21864]

Pathway: methylglyoxal degradation (secondary metabolite metabolism) in Pseudanabaena biceps PCC 7429.
